trans-zeatin biosynthesis

Organism: Micromonas pusilla CCMP1545
Source: MpusillaCyc enzyme list, placed on PMN pathways by enzyme name (computationally predicted pathway/genome database)

Identifier: PWY-2681
Synonyms: trans-cytokinin biosynthesis; AMP-dependent cytokinin biosynthesis
Pathway class: Cytokinin Biosynthesis
Evidence in the reference record: computational

Summary (from the reference record of this pathway):
General Background Cytokinins play important physiological roles in plants, from promotion of cell division, to release of lateral buds from apical dominance or delay of senescence. Although their biological activity, signal transduction and metabolism have long been studied, much remains to be uncovered of their genetics and biosynthesis [PMID 11337393]. The natural cytokinins are adenine derivatives and can be classified by the configuration of their N6-side chain as either isoprenoid or aromatic cytokinins. The most prevalent cytokinins by far are those with an unsaturated isoprenoid side chain, and in particular those with a trans-hydroxylated N6-side chain, such as trans-zeatin and its derivatives. In terms of biological activity, it would seem that, at least in the plant Arabidopsis thaliana, two cytokinin species: trans-zeatin (tZ) and N6-dimethylallyladenine (iP), are considered to be active forms. By contrast, cis-zeatin (cZ) exhibits only low or no activity in this plant. It has been suggested that cis-zeatin might contribute to the synthesis of trans-zeatin through interconversion by a zeatin cis-trans-isomerase [PMID 12231873]. The biosynthesis of cis-zeatin is described in cis-zeatin biosynthesis. Multiple routes have been proposed for the biosynthesis of trans-zeatin. One pathway is described here. A second, tRNA pathway has been proposed based on the discovery that some tRNA molecules contain an isopentenyl adenosine (iPA) residue at the site adjacent to the anticodon [PMID 402938]. The modification is catalyzed by an enzyme that has been identified in various organisms including Escherichia coli [PMID 4346747], Saccharomyces cerevisiae [PMID 4311031], Lactobacillus acidophilus [PMID 809333], Homo sapiens [PMID 11111046] and Zea mays [PMID 342386]. About This Pathway The pathway thought to produce the majority of de novo cytokinins utilizes dimethylallyl diphosphate and AMP, ADP or ATP as substrates, and proceeds via the intermediate N6-(Δ2-isopentenyl)-adenosine 5'-monophosphate. The isopentenyl group of dimethylallyl diphosphate is transferred to the N6 of AMP, ADP or ATP, resulting in the production of N6-(Δ2-isopentenyl)-adenosine 5'-monophosphate, N6-(Δ2-isopentenyl)-adenosine 5'-diphosphate and N6-(Δ2-isopentenyl)-adenosine 5'-triphosphate, respectively. These reactions are catalyzed by a single enzyme, adenylate isopentenyltransferase. In Arabidopsis thaliana seven IPT genes have been identified [PMID 11313355, 11479373, 12734720]. It has been shown that an enzyme encoded by the LOG gene removes the phosphoribosyl group from N6-(Δ2-isopentenyl)-adenosine 5'-monophosphate, producing N6-dimethylallyladenine, which can be converted to the active trans-zeatin by a single hydroxylation reaction [PMID 17287810]. In addition, another hydroxylase in known to act on N6-(Δ2-isopentenyl)-adenosine 5'-monophosphate, N6-(Δ2-isopentenyl)-adenosine 5'-diphosphate and N6-(Δ2-isopentenyl)-adenosine 5'-triphosphate, converting them to trans-zeatin ribosides [PMID 15280363]. Following the removal of the phosphate groups from the di- and tri-phosphate forms, the product, trans-zeatin riboside monophosphate, is converted to the active form by the LOG-encoded phosphoribohydrolase [PMID 17287810]. Two possible sources exist for the prenyl group: the mevalonate pathway (MVA) and the methylerythritol phosphate pathway (MEP). In Arabidopsis thaliana, the plastidic MEP pathway is at the origin of the trans-zeatin species, whereas the cis-zeatin derivatives use the cytosolic MVA pathway [PMID 14726522].

Reactions in order:
1. H+ + prenyl diphosphate + ATP => N6-(Δ2-isopentenyl)-adenosine 5'-triphosphate + diphosphate (EC 2.5.1.112; RXN-4303)
   no enzyme is linked to this step in the database
2. N6-(Δ2-isopentenyl)-adenosine 5'-triphosphate + dioxygen + a reduced [NADPH-hemoprotein reductase] => trans-zeatin riboside triphosphate + an oxidized [NADPH-hemoprotein reductase] + H2O (EC 1.14.14; RXN-4304)
   no enzyme is linked to this step in the database
3. trans-zeatin riboside triphosphate + H2O => 2 H+ + trans-zeatin riboside diphosphate + phosphate (RXN-4310)
   no enzyme is linked to this step in the database
4. prenyl diphosphate + ADP => N6-(Δ2-isopentenyl)-adenosine 5'-diphosphate + diphosphate (EC 2.5.1.112; RXN-4305)
   no enzyme is linked to this step in the database
5. N6-(Δ2-isopentenyl)-adenosine 5'-diphosphate + dioxygen + a reduced [NADPH-hemoprotein reductase] => trans-zeatin riboside diphosphate + an oxidized [NADPH-hemoprotein reductase] + H2O (EC 1.14.14; RXN-4306)
   no enzyme is linked to this step in the database
6. trans-zeatin riboside diphosphate + H2O => H+ + trans-zeatin riboside monophosphate + phosphate (RXN-4312)
   no enzyme is linked to this step in the database
   follows step 3
7. prenyl diphosphate + AMP => N6-(Δ2-isopentenyl)-adenosine 5'-monophosphate + diphosphate (EC 2.5.1.27; RXN-4307)
   no enzyme is linked to this step in the database
8. N6-(Δ2-isopentenyl)-adenosine 5'-monophosphate + dioxygen + a reduced [NADPH-hemoprotein reductase] => trans-zeatin riboside monophosphate + an oxidized [NADPH-hemoprotein reductase] + H2O (EC 1.14.14; RXN-4308)
   no enzyme is linked to this step in the database
9. trans-zeatin riboside monophosphate + H2O => trans-zeatin + D-ribofuranose 5-phosphate (RXN-4314)
   enzyme: trans-zeatin riboside monophosphate phosphoribohydrolase, encoded by FGENESH3_KG.13_31_ISOTIG00575, MICPUC2.GENEWISE1PLUS.C_31010
   follows step 6
10. N6-(Δ2-isopentenyl)-adenosine 5'-monophosphate + H2O => D-ribofuranose 5-phosphate + N6-dimethylallyladenine (EC 3.2.2; RXN-4313)
   no enzyme is linked to this step in the database
   follows step 7
11. N6-dimethylallyladenine + H2O + an oxidized electron carrier => trans-zeatin + a reduced two electron carrier (RXN-4317)
   no enzyme is linked to this step in the database

Genes (2): FGENESH3_KG.13_31_ISOTIG00575, MICPUC2.GENEWISE1PLUS.C_31010
